LPS lipid A biosynthesis in Jiangella alkaliphila

Class: Bacterial outer membrane biogenesis. Proteins placed by automatic annotation (unreviewed entries).

Member: glucosamine-1-phosphate N-acetyltransferase (EC 2.3.1.157); UDP-N-acetylglucosamine diphosphorylase (EC 2.7.7.23). Genes: glmU (SAMN04488563_2191, A0A1H2J0V4)
  alpha-D-glucosamine 1-phosphate + acetyl-CoA = N-acetyl-alpha-D-glucosamine 1-phosphate + CoA + H(+) [RHEA:13725]
  N-acetyl-alpha-D-glucosamine 1-phosphate + UTP + H(+) = UDP-N-acetyl-alpha-D-glucosamine + diphosphate [RHEA:13509]
